Organism: Planktothrix serta PCC 8927. Proteins placed by automatic annotation (unreviewed entries).

Sub-pathway: dUMP from dCTP (dUTP route)
Step 2 of 2: dUTP diphosphatase (EC 3.6.1.23). Genes: dut (PL8927_690211, A0A7Z9BQQ1)
  dUTP + H2O = dUMP + diphosphate + H(+) [RHEA:10248]

Pathway: dUMP biosynthesis (pyrimidine metabolism) in Planktothrix serta PCC 8927.
